Organism: Halyomorpha halys. Proteins placed by automatic annotation (unreviewed entries).

Member: cytochrome-c oxidase (EC 7.1.1.9). Genes: COXI (C8YQB9), COI (M4NAZ8), COX1 (A0A1B1XVF5)
  4 Fe(II)-[cytochrome c] + O2 + 8 H(+)(in) = 4 Fe(III)-[cytochrome c] + 2 H2O + 4 H(+)(out) [RHEA:11436]

Pathway: oxidative phosphorylation (energy metabolism) in Halyomorpha halys.
